Protein lipoylation via exogenous pathway in Desulfohalobium retbaense DSM 5692

Class: Protein modification. Proteins placed by automatic annotation (unreviewed entries).

Sub-pathway: protein N(6)-(lipoyl)lysine from lipoate
Step 1 of 2: lipoate--protein ligase (EC 6.3.1.20). Genes: Dret_0881 (C8X175)
  L-lysyl-[lipoyl-carrier protein] + (R)-lipoate + ATP = N(6)-[(R)-lipoyl]-L-lysyl-[lipoyl-carrier protein] + AMP + diphosphate + H(+) [RHEA:49288]
